Peroxisomal fatty acid beta-oxidation in Sistotremastrum niveocremeum HHB9708

Class: Lipid metabolism. Proteins placed by automatic annotation (unreviewed entries).

Member: acyl-CoA oxidase (EC 1.3.3.6). Genes: SISNIDRAFT_526671 (A0A164Q933)
  a 2,3-saturated acyl-CoA + O2 = a (2E)-enoyl-CoA + H2O2 [RHEA:38959]
